Type II secretion/Type IV pili in gamma proteobacterium HdN1

Genome GCA_000198515.1 (Gammaproteobacteria); 21 of 27 orthologous groups present.

- FimT, Type IV pilus assembly protein FimT or FimU (COG4970): HDN1F_03330 (CBL43916.1, 171 aa), HDN1F_04500 (CBL44033.1, 174 aa)
- GspC, Type II secretion system/type IV pili GspC/PulC/PilP protein, contains PDZ domain (COG3031): HDN1F_04060 (CBL43989.1, 328 aa)
- GspD, Type II/type III secretion systems/type IV pilus secretin GspD/PulD/PilQ/YscC/InvG/EscC/HrcC,GspD/ SctC family (COG1450): HDN1F_04070 (CBL43990.1, 721 aa), HDN1F_20280 (CBL45611.1, 598 aa), HDN1F_34390 (CBL47022.1, 316 aa)
- GspE, Type II secretion system/type IV pilus assembly ATPase GspE/PulE/PilB (COG2804): HDN1F_22090 (CBL45792.1, 586 aa), HDN1F_24590 (CBL46042.1, 597 aa), HDN1F_30850 (CBL46668.1, 572 aa), HDN1F_34690 (CBL47052.1, 505 aa)
- GspF, Type II secretion system/type IV pilus membrane platform protein GspF/PulF/PilC (COG1459): HDN1F_30840 (CBL46667.1, 398 aa), HDN1F_34700 (CBL47053.1, 404 aa)
- GspL, Type II secretion system/type IV pilus alignment protein GspL/PulL/PilM (COG4972): HDN1F_23300 (CBL45913.1, 356 aa)
- GspM, Type II secretion system/type IV pilus alignment protein GspM/PulM/PilN (COG3166): HDN1F_23310 (CBL45914.1, 190 aa)
- GspO, Type II secretion system/type IV prepilin peptidase GspO/PulO/PilD (COG1989): HDN1F_30830 (CBL46666.1, 298 aa)
- GspO, Type II secretion system/type IV prepilin peptidase GspO/PulO/PilD (COG2165): HDN1F_34710 (CBL47054.1, 141 aa)
- ComE, Type II secretion system/DNA uptake membrane channel ComE/HofQ (COG4796): HDN1F_23340 (CBL45917.1, 710 aa)
- PulJ, Type II secretion system protein PulJ/XcpW (COG4795): HDN1F_34740 (CBL47057.1, 232 aa)
- PilO, Type II secretion system/type IV pilus alignment protein PilO (COG3167): HDN1F_23320 (CBL45915.1, 196 aa)
- FimV, Type IV pilus assembly protein FimV (COG3170): HDN1F_16230 (CBL45206.1, 1054 aa)
- PilA, Type IV pilus major pilin PilA (COG4969): HDN1F_30860 (CBL46669.1, 164 aa)
- PilE, Type IV pilus minor pilin/pseudopilin PilE (COG4968): HDN1F_03280 (CBL43911.1, 143 aa), HDN1F_04550 (CBL44038.1, 139 aa)
- PilF, Type IV pilus assembly pilotin PilF, contains TPR repeats (COG3063): HDN1F_18550 (CBL45438.1, 600 aa), HDN1F_21760 (CBL45759.1, 253 aa), HDN1F_34590 (CBL47042.1, 881 aa)
- PilT, Type IV pilus retraction ATPase PilT/PilU (COG2805): HDN1F_37260 (CBL47309.1, 344 aa)
- PilV, Type IV pilus minor pilin/pseudopilin PilV (COG4967): HDN1F_03290 (CBL43912.1, 180 aa), HDN1F_04510 (CBL44034.1, 185 aa), HDN1F_34730 (CBL47056.1, 125 aa)
- PilW, Type IV pilus minor pilin/pseudopilin PilW (COG4966): HDN1F_03300 (CBL43913.1, 263 aa), HDN1F_04520 (CBL44035.1, 279 aa)
- PilX, Type IV pilus assembly protein PilX (COG4726): HDN1F_04530 (CBL44036.1, 194 aa)
- PilY1, Type IV pilus tip-associated adhesin PilY1 (COG3419): HDN1F_03320 (CBL43915.1, 578 aa), HDN1F_04540 (CBL44037.1, 1368 aa)
Not found in this genome: EpsS (COG6003), GspN (COG6001), GspS (COG6002), PilJ (COG6004), PilX2 (COG6006), PilY2 (COG6005)
